Pathway: O-Antigen nucleotide sugar biosynthesis - Acinetobacter baumannii MDR-TJ
KEGG pathway abr00541
Organism: Acinetobacter baumannii MDR-TJ (Prokaryotes > Bacteria > other Gammaproteobacteria > Acinetobacter)
Projected from a reference pathway through KEGG orthologs, so not all of it need apply to this organism.
Class: Metabolism > Glycan biosynthesis and metabolism

[CMP-KDO biosynthesis, ribulose-5P => CMP-KDO (module M00063, complete in this genome)]
(1) D-Ribulose 5-phosphate <=> D-Arabinose 5-phosphate. D-Arabinose 5-phosphate <=> D-Ribulose 5-phosphate (R01530, EC 5.3.1.13). Catalysed by arabinose-5-phosphate isomerase: ABTJ_02480.
(2) D-Arabinose 5-phosphate => 3-Deoxy-D-manno-octulosonate 8-phosphate. 3-Deoxy-D-manno-octulosonate 8-phosphate + Orthophosphate <=> Phosphoenolpyruvate + D-Arabinose 5-phosphate + H2O (R03254, EC 2.5.1.55). Catalysed by 2-dehydro-3-deoxyphosphooctonate aldolase (KDO 8-P synthase): ABTJ_01701.
(3) 3-Deoxy-D-manno-octulosonate 8-phosphate => 3-Deoxy-D-manno-octulosonate. 3-Deoxy-D-manno-octulosonate 8-phosphate + H2O <=> 3-Deoxy-D-manno-octulosonate + Orthophosphate (R03350, EC 3.1.3.45). Catalysed by 3-deoxy-D-manno-octulosonate 8-phosphate phosphatase (KDO 8-P phosphatase): ABTJ_02479.
(4) 3-Deoxy-D-manno-octulosonate => CMP-3-deoxy-D-manno-octulosonate. CTP + 3-Deoxy-D-manno-octulosonate <=> Diphosphate + CMP-3-deoxy-D-manno-octulosonate (R03351, EC 2.7.7.38). Catalysed by 3-deoxy-manno-octulosonate cytidylyltransferase (CMP-KDO synthetase): ABTJ_02104.

[UDP-L-FucNAc biosynthesis, UDP-GlcNAc => UDP-L-FucNAc (module M00923, complete in this genome)]
(1) UDP-N-acetyl-alpha-D-glucosamine => UDP-2-acetamido-2,6-dideoxy-beta-L-arabino-hexos-4-ulose. UDP-N-acetyl-alpha-D-glucosamine <=> UDP-2-acetamido-2,6-dideoxy-beta-L-arabino-hexos-4-ulose + H2O (R09697, EC 4.2.1.115). Catalysed by UDP-N-acetylglucosamine 4,6-dehydratase: ABTJ_03754.
(2) UDP-2-acetamido-2,6-dideoxy-beta-L-arabino-hexos-4-ulose <=> UDP-2-acetamido-2,6-dideoxy-beta-L-lyxo-4-hexulose (R12553, EC 1.1.1.367). Catalysed by UDP-2-acetamido-2,6-beta-L-arabino-hexul-4-ose reductase: ABTJ_03753.
(3) UDP-2-acetamido-2,6-dideoxy-beta-L-lyxo-4-hexulose => UDP-2-acetamido-2,6-dideoxy-beta-L-talose. UDP-2-acetamido-2,6-dideoxy-beta-L-lyxo-4-hexulose + NADPH + H+ <=> UDP-2-acetamido-2,6-dideoxy-beta-L-talose + NADP+ (R12552, EC 1.1.1.367). Catalysed by UDP-2-acetamido-2,6-beta-L-arabino-hexul-4-ose reductase: ABTJ_03753.
(4) UDP-2-acetamido-2,6-dideoxy-beta-L-talose <=> UDP-N-acetyl-beta-L-fucosamine (R10676, EC 5.1.3.28). Catalysed by UDP-N-acetyl-L-fucosamine synthase: ABTJ_03752.

[UDP-GalNAcA biosynthesis, UDP-GlcNAc => UDP-GalNAcA (module M01036, complete in this genome)]
(1) UDP-N-acetyl-alpha-D-glucosamine => UDP-N-acetyl-2-amino-2-deoxy-D-glucuronate. UDP-N-acetyl-alpha-D-glucosamine + 2 NAD+ + H2O <=> UDP-N-acetyl-2-amino-2-deoxy-D-glucuronate + 2 NADH + 2 H+ (R00421, EC 1.1.1.136). Catalysed by UDP-N-acetyl-D-glucosamine/UDP-N-acetyl-D-galactosamine dehydrogenase: ABTJ_03761.
(2) UDP-N-acetyl-2-amino-2-deoxy-D-glucuronate <=> UDP-N-acetyl-D-galactosaminuronic acid (R08706, EC 5.1.3.45). Catalysed by UDP-N-acetylglucosamine/UDP-N-acetyl-alpha-D-glucosaminouronate 4-epimerase: ABTJ_03760.
(3) From the substrate of step 1: UDP-N-acetyl-alpha-D-glucosamine <=> UDP-N-acetyl-D-galactosamine (R00418, EC 5.1.3.7). Catalysed by UDP-N-acetylglucosamine/UDP-N-acetyl-alpha-D-glucosaminouronate 4-epimerase: ABTJ_03760.
(4) UDP-N-acetyl-D-galactosamine => UDP-N-acetyl-D-galactosaminuronic acid. UDP-N-acetyl-D-galactosamine + 2 NAD+ + H2O <=> UDP-N-acetyl-D-galactosaminuronic acid + 2 NADH + 2 H+ (R06894, EC 1.1.1.-). Catalysed by UDP-N-acetyl-D-glucosamine/UDP-N-acetyl-D-galactosamine dehydrogenase: ABTJ_03761.

[Further reactions]
- UDP-glucose => UDP-glucuronate. UDP-glucose + H2O + 2 NAD+ <=> UDP-glucuronate + 2 NADH + 2 H+ (R00286, EC 1.1.1.22). Catalysed by UDPglucose 6-dehydrogenase: ABTJ_03746.
- UDP-N-acetyl-alpha-D-glucosamine <=> UDP-N-acetyl-D-mannosamine (R00420, EC 5.1.3.14). Catalysed by UDP-N-acetylglucosamine 2-epimerase (non-hydrolysing): ABTJ_01017.
- D-Glucose 1-phosphate <=> UDP-glucose. UTP + D-Glucose 1-phosphate <=> Diphosphate + UDP-glucose (R00289, EC 2.7.7.9). Catalysed by UTP--glucose-1-phosphate uridylyltransferase: ABTJ_03747.
- N-Acetyl-alpha-D-glucosamine 1-phosphate => UDP-N-acetyl-alpha-D-glucosamine. UTP + N-Acetyl-alpha-D-glucosamine 1-phosphate <=> Diphosphate + UDP-N-acetyl-alpha-D-glucosamine (R00416, EC 2.7.7.23). Catalysed by bifunctional UDP-N-acetylglucosamine pyrophosphorylase / glucosamine-1-phosphate N-acetyltransferase: ABTJ_00086.

[Modules complete in this genome]
- CMP-KDO biosynthesis, ribulose-5P => CMP-KDO (M00063)
- UDP-L-FucNAc biosynthesis, UDP-GlcNAc => UDP-L-FucNAc (M00923)
- UDP-GalNAcA biosynthesis, UDP-GlcNAc => UDP-GalNAcA (M01036)
